L-lysine degradation via saccharopine pathway in Tianweitania sediminis

Class: Amino-acid degradation. Proteins placed by automatic annotation (unreviewed entries).

Sub-pathway: glutaryl-CoA from L-lysine
Step 6 of 6: dihydrolipoyllysine-residue succinyltransferase (EC 2.3.1.61). Genes: odhB (J5Y06_04000, A0A8J7UIM7)
  N(6)-[(R)-dihydrolipoyl]-L-lysyl-[protein] + succinyl-CoA = N(6)-[(R)-S(8)-succinyldihydrolipoyl]-L-lysyl-[protein] + CoA [RHEA:15213]
